D-ribose degradation in Vibrio azureus NBRC 104587

Class: Carbohydrate metabolism. Proteins placed by automatic annotation (unreviewed entries).

Sub-pathway: D-ribose 5-phosphate from beta-D-ribopyranose
Step 1 of 2: D-ribose pyranase (EC 5.4.99.62). Genes: rbsD (VAZ01S_014_00370, U3BZN4)
  beta-D-ribopyranose = beta-D-ribofuranose [RHEA:25432]
Step 2 of 2: ribokinase (EC 2.7.1.15). Genes: rbsK (VAZ01S_014_00410, U3C8J3)
  D-ribose + ATP = D-ribose 5-phosphate + ADP + H(+) [RHEA:13697]
